Translation factors in Paeniclostridium sordellii AM370

Genome GCF_002865995.1 (Clostridia); 11 of 21 orthologous groups present.

- TufA, Translation elongation factor EF-Tu, a GTPase (COG0050): RSJ16_RS00705 (WP_054632066.1, 397 aa), RSJ16_RS00770 (WP_053833174.1, 397 aa)
- Pth, Peptidyl-tRNA hydrolase (COG0193; EC 3.1.1.29): RSJ16_RS01295 (WP_057544205.1, 186 aa)
- PrfA, Protein chain release factor RF1 (COG0216): RSJ16_RS01400 (WP_021130275.1, 354 aa)
- Efp, Translation elongation factor P (EF-P)/translation initiation factor 5A (eIF-5A) (COG0231): RSJ16_RS14350 (WP_021129141.1, 185 aa)
- Tsf, Translation elongation factor EF-Ts (COG0264): RSJ16_RS13005 (WP_021128139.1, 301 aa)
- InfC, Translation initiation factor IF-3 (COG0290): RSJ16_RS15865 (WP_075809329.1, 169 aa)
- FusA, Translation elongation factor EF-G, a GTPase (COG0480): RSJ16_RS00630 (WP_101508046.1, 645 aa), RSJ16_RS00765 (WP_054631758.1, 688 aa), RSJ16_RS11885 (WP_101508999.1, 672 aa)
- InfB, Translation initiation factor IF-2, a GTPase (COG0532): RSJ16_RS04315 (WP_101508261.1, 647 aa)
- PrfB, Protein chain release factor PrfB (COG1186): RSJ16_RS16810 (WP_199765965.1, 370 aa)
- SelB, Selenocysteine-specific translation elongation factor SelB (COG3276): RSJ16_RS03260 (WP_101508185.1, 627 aa)
- PrfC, Peptide chain release factor RF-3 (COG4108): RSJ16_RS08975 (WP_057541946.1, 532 aa)
Not found in this genome: SUI1 (COG0023), InfA (COG0361), SUI2 (COG1093), GCD2 (COG1184), eRF1 (COG1503), GCD7 (COG1601), TIF6 (COG1976), EFB1 (COG2092), TEF1 (COG5256), GCD11 (COG5257)
